Pathway: Taurine and hypotaurine metabolism - Denitratisoma oestradiolicum
KEGG pathway doe00430
Organism: Denitratisoma oestradiolicum (Prokaryotes > Bacteria > Betaproteobacteria > Denitratisoma)
Genes are placed on KEGG's reference pathway by orthology. The organism may not use every step.
Class: Metabolism > Metabolism of other amino acids

Phosphate acetyltransferase-acetate kinase pathway, acetyl-CoA => acetate (module M00579, complete in this genome)
Step 1: Acetyl-CoA <=> Acetyl phosphate. Acetyl-CoA + Orthophosphate <=> CoA + Acetyl phosphate (R00230, EC 2.3.1.8). Catalysed by phosphate acetyltransferase: DENOEST_2275.
Step 2: Acetyl phosphate <=> Acetate. ATP + Acetate <=> ADP + Acetyl phosphate (R00315, EC 2.7.2.1). Catalysed by acetate kinase: ackA (DENOEST_2276).

Further reactions
* L-Alanine <=> Pyruvate. L-Alanine + NAD+ + H2O <=> Pyruvate + Ammonia + NADH + H+ (R00396, EC 1.4.1.1). Catalysed by alanine dehydrogenase: ald (DENOEST_0672).

Modules complete in this genome
* Phosphate acetyltransferase-acetate kinase pathway, acetyl-CoA => acetate (M00579)
